One subsystem of cokagem C.okamuranus carotenoid curated, a genome-scale metabolic model of Cladosiphon okamuranus: 3 reactions and 17 genes.

1. 1,4-(1,3,1,4)-beta-D-glucan 4-glucanohydrolase
   cellulose + H2O => 2 a cellodextrin  (cytosol)
   Genes: (g7580.t1) or (g3745.t1) or (g3867.t2) or (g3867.t1)

2. 1,4-beta-D-glucan cellobiohydrolase
   a cellodextrin + H2O => β-D-cellobiose  (cytosol)
   Genes: g9156.t1

3. beta-glucosidase
   H2O + β-D-cellobiose => 2 D-glucopyranose  (cytosol)
   Genes: (g14979.t1) or (g15299.t1) or (g4588.t1) or (g9161.t1) or (g7576.t1) or (g15159.t1) or (g7655.t1) or (g3745.t1) or (g3392.t1) or (g15569.t1) or (g3867.t2) or (g3867.t1) or (g6003.t1) or (g6003.t2) or (g14143.t1)

Subsystem: cellulose degradation II (fungi)